Organism: Miscanthus sinensis
Source: MapMan bin assignment (PLAZA 5.0)

Class zeta (10):
Misin07G367300 Misin08G169600 Misin08G169700 Misin09G086600 Misin09G086700 Misin10G066300 Misin14G075100 Misin14G075300 Misin15G091300 Misin15G091500

Class theta (4):
Misin10G152700, MisinT028000, Misin01G020600, Misin09G165600

Class tau (99):
Misin06G400500, Misin06G227900, Misin02G414500, Misin05G392100, Misin01G299900, Misin02G286600, Misin01G260100, Misin05G392500, Misin01G300400, Misin01G301300, Misin06G401700, Misin02G292200, Misin01G301000, Misin02G042300, Misin05G392400, Misin01G300900, Misin02G292900, Misin03G143700, Misin02G042400, Misin01G134600, Misin01G300600, Misin01G300700, Misin06G400900, Misin06G228100, Misin01G301100,
Misin01G300000, Misin02G290600, Misin10G010900, Misin05G392700, MisinT404300, Misin10G175600, Misin09G124500, Misin04G029200, Misin02G293300, MisinT481100, Misin19G053900, Misin02G292400, MisinT481500, Misin01G300500, Misin01G226600, Misin05G175600, Misin02G293000, MisinT258000, Misin19G167000, Misin02G290800, Misin05G166600, MisinT481200, Misin06G400600, Misin01G300200, Misin04G028900,
Misin05G392000, Misin02G286300, Misin06G400800, Misin02G292800, Misin06G161900, Misin02G292300, Misin17G140900, Misin16G140000, Misin10G176700, Misin04G029000, Misin04G213300, Misin06G401500, Misin02G292700, Misin01G300800, Misin01G300300, Misin05G392300, Misin06G400400, Misin06G401100, MisinT404400, Misin02G290700, Misin09G124300, Misin01G301200, Misin02G042500, Misin02G256200, MisinT127200,
Misin05G392200, Misin19G166900, Misin02G293100, MisinT404500, Misin05G175800, Misin02G132900, Misin02G286100, Misin02G218800, Misin10G175800, Misin01G058500, Misin06G401000, Misin01G300100, Misin06G228200, Misin18G170000, Misin02G292500, Misin02G286200, Misin13G134300, Misin02G292600, Misin02G286000, Misin07G191300, MisinT229500, Misin02G293200, Misin06G228000, Misin09G001600

Class phi (42):
Misin05G280300, Misin17G063100, Misin17G063400, Misin16G054800, Misin17G063200, Misin06G148700, Misin01G493200, Misin17G063300, Misin11G213100, Misin05G156400, Misin16G032700, Misin02G282300, Misin17G048600, Misin17G049300, Misin01G293500, Misin05G308500, Misin05G155800, Misin06G271600, MisinT439900, Misin02G282400, Misin05G156300, Misin11G213200, Misin05G156600, Misin17G048300, Misin04G266200,
Misin07G156900, Misin06G148200, Misin16G021800, Misin17G049100, Misin17G049000, Misin01G493000, Misin04G035500, Misin01G493300, Misin06G148800, MisinT203800, MisinT416200, Misin06G148100, Misin06G367700, Misin17G048900, MisinT364200, MisinT364300, Misin06G148300

Class lambda (9):
Misin01G393600 Misin01G393200 Misin01G393400 Misin02G386400 Misin16G118000 Misin03G058600 MisinT013700 Misin01G393100 Misin02G386600

Class TCHQD (2):
Misin12G084700, Misin11G082700

MapMan bin: Redox homeostasis > glutathione-based redox regulation > glutathione S-transferase activities
Identifier: 10.3.3
Parent bin: Redox homeostasis > glutathione-based redox regulation
Child terms with annotated genes: Redox homeostasis > glutathione-based redox regulation > glutathione S-transferase activities > class zeta glutathione S-transferase (10); Redox homeostasis > glutathione-based redox regulation > glutathione S-transferase activities > class theta glutathione S-transferase (4); Redox homeostasis > glutathione-based redox regulation > glutathione S-transferase activities > class tau glutathione S-transferase (99); Redox homeostasis > glutathione-based redox regulation > glutathione S-transferase activities > class phi glutathione S-transferase (42); Redox homeostasis > glutathione-based redox regulation > glutathione S-transferase activities > class lambda glutathione S-transferase (9); Redox homeostasis > glutathione-based redox regulation > glutathione S-transferase activities > class TCHQD glutathione S-transferase (2)
